Organism: Corchorus capsularis
Source: CcapsularisCyc enzyme list, placed on PMN pathways by enzyme name (computationally predicted pathway/genome database)

Steps:
1. (2E,6E)-farnesyl diphosphate + 5 3-methylbut-3-en-1-yl diphosphate => all-trans-octaprenyl diphosphate + 5 diphosphate (EC 2.5.1.90)
   enzyme: all-trans-octaprenyl-diphosphate synthase, encoded by CCACVL1_16562

Genes (1): CCACVL1_16562

This is the pathway octaprenyl diphosphate biosynthesis

Identifier: PWY-5783
Pathway class: All-trans Polyprenyl Diphosphate Biosynthesis
Linked pathways: all-trans-octaprenyl diphosphate -> demethylmenaquinol-8 biosynthesis I; (2E,6E)-farnesyl diphosphate -> trans, trans-farnesyl diphosphate biosynthesis; all-trans-octaprenyl diphosphate -> demethylmenaquinol-8 biosynthesis I -> ubiquinol-8 biosynthesis (early decarboxylation)
Evidence in the reference record: experimental

Summary (from the reference record of this pathway):
In this pathway multiple units of isopentenyl diphosphate (IPP) undergo a series of polymerizations to form a polyisoprenoid chain.

The sequential addition of isoprenyl units to (2E,6E)-farnesyl diphosphate is performed by polyprenyl diphosphate synthase enzymes such as the Escherichia coli enzyme octaprenyl diphosphate synthase.

Additional isoprenoid units are added to a maximal length that is determined by the specific enzyme. Most organisms generate polyprenyl chains of predominantly one length. Once completed, the polyprenyl chain is incorporated into other molecules, such as quinones. The enzyme that attaches the polyprenyl chain to the quinone precursor molecule does not have a preference towards a particular length. Thus, the length of the polyprenyl chain in the mature quinone molecule is determined by the predominant polyprenyl diphosphate synthase enzyme of the organism.

In most organisms there is one type of a predominant quinone, with a specific polyprenyl chain length. However, most organisms also have minor amounts of quinones with a different polyprenyl chain length. Quinones containing chains of 8 prenyl units are found in all kingdoms of life. They are particularly common among the Archaea (in the form of menaquinone-8) and the Enterobacteriaceae. For a review detailing the distribution of polyprenyl chain length in different bacteria, see [PMID 7022156].

In Escherichia coli K-12 the initial addition of two isoprenyl units to form (2E,6E)-farnesyl diphosphate is catalyzed by geranyl diphosphate synthase / farnesyl diphosphate synthase, encoded by ispA. Additional isoprenoid units are added sequentially to a maximal length of 8 units by octaprenyl diphosphate synthase, encoded by ispB.
